Pathway: Arginine and proline metabolism - Phyllopteryx taeniolatus (common seadragon)
KEGG pathway ptao00330
Organism: Phyllopteryx taeniolatus (common seadragon) (Eukaryotes > Animals > Fishes > other Teleostei)
Genes are placed on KEGG's reference pathway by orthology. The organism may not use every step.
Class: Metabolism > Amino acid metabolism

[Proline metabolism (module M00972, complete in this genome)]
(1) L-Ornithine <=> L-Glutamate 5-semialdehyde. L-Ornithine + 2-Oxoglutarate <=> L-Glutamate 5-semialdehyde + L-Glutamate (R00667, EC 2.6.1.13). Catalysed by ornithine--oxo-acid transaminase: oat (133469759).
(2) L-Glutamate 5-semialdehyde <=> (S)-1-Pyrroline-5-carboxylate. L-Glutamate 5-semialdehyde <=> (S)-1-Pyrroline-5-carboxylate + H2O (R03314). Non-enzymatic.
(3) (S)-1-Pyrroline-5-carboxylate <=> L-Proline. L-Proline + NAD+ <=> (S)-1-Pyrroline-5-carboxylate + NADH + H+ (R01248, EC 1.5.1.2). Catalysed by pyrroline-5-carboxylate reductase: 133466203, pycr1b (133476462), pycr3 (133480457). Alternatively: L-Proline + NADP+ <=> (S)-1-Pyrroline-5-carboxylate + NADPH + H+ (R01251, EC 1.5.1.2). Catalysed by pyrroline-5-carboxylate reductase: 133466203, pycr1b, pycr3.
(4) L-Proline => (S)-1-Pyrroline-5-carboxylate. L-Proline + Quinone <=> (S)-1-Pyrroline-5-carboxylate + Hydroquinone (R01253, EC 1.5.5.2). Catalysed by proline dehydrogenase: prodhb (133475060), prodha (133490313).

[Creatine pathway (module M00047, complete in this genome)]
(1) L-Arginine <=> Guanidinoacetate. L-Arginine + Glycine <=> L-Ornithine + Guanidinoacetate (R00565, EC 2.1.4.1). Catalysed by glycine amidinotransferase: gatm (133467357).
(2) Guanidinoacetate => Creatine. S-Adenosyl-L-methionine + Guanidinoacetate <=> S-Adenosyl-L-homocysteine + Creatine (R01883, EC 2.1.1.2). Catalysed by guanidinoacetate N-methyltransferase: gamt (133480856).
(3) Creatine => Phosphocreatine. ATP + Creatine <=> ADP + Phosphocreatine (R01881, EC 2.7.3.2). Catalysed by creatine kinase: ckmt2a (133464963), ckbb (133468395), 133477932, 133487105, ckba (133487585), 133488255; creatine kinase M-type: ckma (133466995), ckmb (133481955).
(4) Phosphocreatine => Creatinine. Phosphocreatine <=> Creatinine + Orthophosphate (R07420). Non-enzymatic.

[Proline biosynthesis, glutamate => proline (module M00015, complete in this genome)]
(1) L-Glutamate => L-Glutamyl 5-phosphate. ATP + L-Glutamate <=> ADP + L-Glutamyl 5-phosphate (R00239, EC 2.7.2.11). Catalysed by delta-1-pyrroline-5-carboxylate synthetase: aldh18a1 (133485986).
(2) L-Glutamyl 5-phosphate => L-Glutamate 5-semialdehyde. L-Glutamate 5-semialdehyde + Orthophosphate + NADP+ <=> L-Glutamyl 5-phosphate + NADPH + H+ (R03313, EC 1.2.1.41). Catalysed by delta-1-pyrroline-5-carboxylate synthetase: aldh18a1.
(3) L-Glutamate 5-semialdehyde <=> (S)-1-Pyrroline-5-carboxylate. L-Glutamate 5-semialdehyde <=> (S)-1-Pyrroline-5-carboxylate + H2O (R03314). Non-enzymatic.
(4) (S)-1-Pyrroline-5-carboxylate <=> L-Proline. Reaction R01251 (133466203, pycr1b, pycr3), as in step 3 of module M00972.

[Polyamine biosynthesis, arginine => ornithine => putrescine (module M00134, complete in this genome)]
(1) L-Arginine => L-Ornithine. L-Arginine + H2O <=> L-Ornithine + Urea (R00551, EC 3.5.3.1). Catalysed by arginase: arg1 (133469443), arg2 (133487697).
(2) L-Ornithine => Putrescine. L-Ornithine <=> Putrescine + CO2 (R00670, EC 4.1.1.17). Catalysed by ornithine decarboxylase: odc1 (133487638).

[GABA biosynthesis, eukaryotes, putrescine => GABA (module M00135, complete in this genome)]
(1) Putrescine => N-Acetylputrescine. Reaction R01156. No gene is listed for this step.
(2) N-Acetylputrescine => N4-Acetylaminobutanal. N-Acetylputrescine + H2O + Oxygen <=> N4-Acetylaminobutanal + Ammonia + Hydrogen peroxide (R04025, EC 1.4.3.4). Catalysed by monoamine oxidase: maoa (133486500).
(3) N4-Acetylaminobutanal => 4-Acetamidobutanoate. N4-Acetylaminobutanal + NAD+ + H2O <=> 4-Acetamidobutanoate + NADH + H+ (R05050, EC 1.2.1.3). Catalysed by aldehyde dehydrogenase (NAD+): aldh16a1 (133465580), aldh3a2b (133466832), 133479626, 133482201; aldehyde dehydrogenase family 9 member A1: aldh9a1a.1 (133480294), aldh9a1b (133488619); aldehyde dehydrogenase family 7 member A1: aldh7a1 (133480652).
(4) 4-Acetamidobutanoate => 4-Aminobutanoate. Reaction R01987. No gene is listed for this step.

[Polyamine biosynthesis, arginine => agmatine => putrescine => spermidine (module M00133, partly present)]
(1) L-Arginine => Agmatine. Reaction R00566. No gene is listed for this step.
(2) Agmatine => Putrescine. Reaction R01157. No gene is listed for this step.
(3) New starting compound: S-Adenosyl-L-methionine => S-Adenosylmethioninamine. S-Adenosyl-L-methionine + H+ <=> S-Adenosylmethioninamine + CO2 (R00178, EC 4.1.1.50). Catalysed by S-adenosylmethionine decarboxylase: amd1 (133468126).
(4) S-Adenosylmethioninamine + Putrescine => Spermidine. S-Adenosylmethioninamine + Putrescine <=> 5'-Methylthioadenosine + Spermidine (R01920, EC 2.5.1.16). Catalysed by spermidine synthase: srm (133482250).

[Further reactions]
* L-Glutamate 5-semialdehyde => L-Glutamate. L-Glutamate 5-semialdehyde + NADP+ + H2O <=> L-Glutamate + NADPH + H+ (R13148, EC 1.2.1.88). Catalysed by 1-pyrroline-5-carboxylate dehydrogenase: aldh4a1 (133483152).
* L-Arginine => N(omega)-Hydroxyarginine. L-Arginine + Oxygen + NADPH + H+ <=> N(omega)-Hydroxyarginine + NADP+ + H2O (R00558, EC 1.14.13.39). Catalysed by nitric-oxide synthase, brain: nos1 (133475650).
* N(omega)-Hydroxyarginine => Nitric oxide. NADPH + 2 N(omega)-Hydroxyarginine + 2 Oxygen + H+ <=> NADP+ + 2 Nitric oxide + 2 L-Citrulline + 2 H2O (R00111, EC 1.14.13.39). Catalysed by nitric-oxide synthase, brain: nos1.
* 4-Guanidinobutanoate <=> 4-Aminobutanoate. 4-Guanidinobutanoate + H2O <=> 4-Aminobutanoate + Urea (R01990, EC 3.5.3.7). Catalysed by taurocyamine/4-guanidinobutanoate/3-guanidinopropanoate hydrolase: agmat (133465491).
* 4-Aminobutanoate => 4-Guanidinobutanoate. L-Arginine + 4-Aminobutanoate <=> L-Ornithine + 4-Guanidinobutanoate (R01989, EC 2.1.4.1). Catalysed by glycine amidinotransferase: gatm.
* 4-Aminobutanoate => Homocarnosine. Homocarnosine + H2O <=> 4-Aminobutanoate + L-Histidine (R01992, EC 3.4.13.18). Catalysed by cytosolic nonspecific dipeptidase: cndp2 (133470853).
* Putrescine => 4-Aminobutyraldehyde. Putrescine + Oxygen + H2O <=> 4-Aminobutyraldehyde + Ammonia + Hydrogen peroxide (R01151, EC 1.4.3.22). Catalysed by diamine oxidase: aoc1 (133470132).
* 4-Aminobutyraldehyde => 4-Aminobutanoate. 4-Aminobutyraldehyde + NADP+ + H2O <=> 4-Aminobutanoate + NADPH + H+ (R01986, EC 1.2.1.3). Catalysed by aldehyde dehydrogenase (NAD+): aldh16a1, aldh3a2b, 133479626, 133482201; aldehyde dehydrogenase family 9 member A1: aldh9a1a.1, aldh9a1b; aldehyde dehydrogenase family 7 member A1: aldh7a1.
* 4-Aminobutyraldehyde => 4-Aminobutanoate. 4-Aminobutyraldehyde + NAD+ + H2O <=> 4-Aminobutanoate + NADH + H+ (R02549, EC 1.2.1.3). Catalysed by aldehyde dehydrogenase (NAD+): aldh16a1, aldh3a2b, 133479626, 133482201; aldehyde dehydrogenase family 9 member A1: aldh9a1a.1, aldh9a1b; aldehyde dehydrogenase family 7 member A1: aldh7a1.
* Putrescine => N-Acetylputrescine. Acetyl-CoA + Putrescine <=> CoA + N-Acetylputrescine (R01154, EC 2.3.1.57). Catalysed by diamine N-acetyltransferase: 133466938, 133467078, 133467617, 133470175.
* S-Adenosylmethioninamine + Spermidine => Spermine. S-Adenosylmethioninamine + Spermidine <=> 5'-Methylthioadenosine + Spermine (R02869, EC 2.5.1.22). Catalysed by spermine synthase: sms (133466986).
* Spermine => Spermidine. Spermine + Oxygen + H2O <=> Spermidine + 3-Aminopropanal + Hydrogen peroxide (R09076, EC 1.5.3.16). Catalysed by spermine oxidase: smox (133477229).
* L-Glutamate 5-semialdehyde => L-Glutamate. L-Glutamate 5-semialdehyde + NAD+ + H2O <=> L-Glutamate + NADH + H+ (R00245, EC 1.2.1.88). Catalysed by 1-pyrroline-5-carboxylate dehydrogenase: aldh4a1.
* (S)-1-Pyrroline-5-carboxylate => L-Glutamate. (S)-1-Pyrroline-5-carboxylate + NAD+ + 2 H2O <=> L-Glutamate + NADH + H+ (R00707, EC 1.2.1.88). Catalysed by 1-pyrroline-5-carboxylate dehydrogenase: aldh4a1.
* L-Proline => Hydroxyproline. L-Proline + 2-Oxoglutarate + Oxygen <=> Hydroxyproline + Succinate + CO2 (R01252, EC 1.14.11.2). Catalysed by prolyl 4-hydroxylase: 133466814, 133469442, p4ha3 (133482252), p4ha1b (133485442).
* Hydroxyproline => L-1-Pyrroline-3-hydroxy-5-carboxylate. Hydroxyproline + Quinone <=> L-1-Pyrroline-3-hydroxy-5-carboxylate + Hydroquinone (R03295, EC 1.5.5.3). Catalysed by hydroxyproline dehydrogenase: prodh2 (133469695).
* L-1-Pyrroline-3-hydroxy-5-carboxylate => Hydroxyproline. Hydroxyproline + NAD+ <=> L-1-Pyrroline-3-hydroxy-5-carboxylate + NADH + H+ (R03291, EC 1.5.1.2). Catalysed by pyrroline-5-carboxylate reductase: 133466203, pycr1b, pycr3.
* L-1-Pyrroline-3-hydroxy-5-carboxylate => Hydroxyproline. Hydroxyproline + NADP+ <=> L-1-Pyrroline-3-hydroxy-5-carboxylate + NADPH + H+ (R03293, EC 1.5.1.2). Catalysed by pyrroline-5-carboxylate reductase: 133466203, pycr1b, pycr3.
* L-4-Hydroxyglutamate semialdehyde => L-erythro-4-Hydroxyglutamate. L-erythro-4-Hydroxyglutamate + NADH + H+ <=> L-4-Hydroxyglutamate semialdehyde + NAD+ + H2O (R05051, EC 1.2.1.88). Catalysed by 1-pyrroline-5-carboxylate dehydrogenase: aldh4a1.
* L-erythro-4-Hydroxyglutamate => (4R)-4-Hydroxy-2-oxoglutarate. L-erythro-4-Hydroxyglutamate + 2-Oxoglutarate <=> (4R)-4-Hydroxy-2-oxoglutarate + L-Glutamate (R05052, EC 2.6.1.1). Catalysed by aspartate aminotransferase, cytoplasmic: 133476780, got1 (133485838); aspartate aminotransferase, mitochondrial: 133474421.
* (4R)-4-Hydroxy-2-oxoglutarate => Glyoxylate + Pyruvate. (4R)-4-Hydroxy-2-oxoglutarate <=> Pyruvate + Glyoxylate (R00471, EC 4.1.3.16). Catalysed by 4-hydroxy-2-oxoglutarate aldolase: hoga1 (133476783).
* L-1-Pyrroline-3-hydroxy-5-carboxylate => L-erythro-4-Hydroxyglutamate. L-1-Pyrroline-3-hydroxy-5-carboxylate + NAD+ + 2 H2O <=> L-erythro-4-Hydroxyglutamate + NADH + H+ (R04444, EC 1.2.1.88). Catalysed by 1-pyrroline-5-carboxylate dehydrogenase: aldh4a1.
* L-1-Pyrroline-3-hydroxy-5-carboxylate => L-erythro-4-Hydroxyglutamate. L-1-Pyrroline-3-hydroxy-5-carboxylate + NADP+ + 2 H2O <=> L-erythro-4-Hydroxyglutamate + NADPH + H+ (R04445, EC 1.2.1.88). Catalysed by 1-pyrroline-5-carboxylate dehydrogenase: aldh4a1.
* D-Proline => 1-Pyrroline-2-carboxylate. D-Proline + Oxygen <=> 1-Pyrroline-2-carboxylate + Hydrogen peroxide (R02894, EC 1.4.3.3). Catalysed by D-amino-acid oxidase: 133475470.
* Peptide => L-Proline. Peptide + H2O <=> L-Proline + Peptide (R00135, EC 3.4.11.5). Catalysed by cytosol aminopeptidase: lap3 (133476717).
* trans-3-Hydroxy-L-proline => 1-Pyrroline-2-carboxylate. trans-3-Hydroxy-L-proline <=> 1-Pyrroline-2-carboxylate + H2O (R04374, EC 4.2.1.77). Catalysed by trans-L-3-hydroxyproline dehydratase: 133468107.

[Modules complete in this genome]
* Polyamine biosynthesis, arginine => ornithine => putrescine (M00134)
* GABA biosynthesis, eukaryotes, putrescine => GABA (M00135)
* Creatine pathway (M00047)
* Proline biosynthesis, glutamate => proline (M00015)
* Proline degradation, proline => glutamate (M00970)
* Proline metabolism (M00972)
